# Protein modification > lipidation > glycophosphatidylinositol (GPI) anchor addition > GPI pre-assembly > mannosyltransferase-I complex > stabilizing component PIG-X

Organism: Digitaria exilis
Source: MapMan bin assignment (PLAZA 5.0)

Genes assigned to this bin (2):
- Dexi3A01G0034230
- Dexi3B01G0035950

Identifier: 18.3.4.1.3.2
Parent bin: Protein modification > lipidation > glycophosphatidylinositol (GPI) anchor addition > GPI pre-assembly > mannosyltransferase-I complex
